Clusters of the STRING functional association network
Organism: Juglans regia
Each line gives the genes, then the name.

LOC108985495, LOC108986016, LOC109009028, LOC109011494, LOC109019467 -> GGL domain, and G-protein beta/gamma-subunit complex binding
LOC108984141, LOC108985927, LOC108986235, LOC108990165, LOC108993772, LOC108999346, LOC109020280 -> HAUS complex
LOC108984845, LOC108992141, LOC108993830, LOC108995028, LOC108997980, LOC109001024, LOC109002884, LOC109003445, LOC109005944, LOC109009517, LOC109016623, LOC109021161 -> Mixed, incl. Detection of mechanical stimulus, and Jlp2/Ccd25
LOC108992141, LOC108993830, LOC109002884, LOC109003445, LOC109016623, LOC109021161 -> Mixed, incl. Detection of mechanical stimulus, and 4F5 protein related disordered region
LOC108993043, LOC108996686, LOC108999813, LOC109015899, LOC109019911 -> G protein activity, and Plus-end-directed microtubule motor activity
LOC108979315, LOC108979645, LOC108980222, LOC108980846, LOC108981285, LOC108985350, LOC108986395, LOC108987062, LOC108987772, LOC108989519, LOC108990710, LOC108990765, LOC108990814, LOC108993248, LOC108994382, LOC108994615, LOC108994976, LOC108995596, LOC108998597, LOC108999491, LOC109002663, LOC109002851, LOC109003104, LOC109005099, LOC109006804, LOC109007625, LOC109008143, LOC109008301, LOC109011472, LOC109011623, LOC109011631, LOC109011903, LOC109012768, LOC109013488, LOC109014001, LOC109015734, LOC109015707, LOC109015863, LOC109015922, LOC109019326, LOC109021283, LOC109022201 -> Endoplasmic reticulum localization, and Oxysterol-binding protein
LOC108979315, LOC108979645, LOC108980222, LOC108980846, LOC108985350, LOC108986395, LOC108987062, LOC108989519, LOC108990710, LOC108990765, LOC108990814, LOC108993248, LOC108994382, LOC108994976, LOC108995596, LOC108998597, LOC108999491, LOC109002663, LOC109002851, LOC109003104, LOC109006804, LOC109008143, LOC109011472, LOC109011623, LOC109011631, LOC109011903, LOC109012768, LOC109013488, LOC109014001, LOC109015734, LOC109015707, LOC109015863, LOC109015922, LOC109019326, LOC109021283, LOC109022201 -> Endoplasmic reticulum localization, and Oxysterol-binding protein
LOC108979315, LOC108979645, LOC108980846, LOC108985350, LOC108986395, LOC108987062, LOC108990710, LOC108990765, LOC108990814, LOC108993248, LOC108994382, LOC108994976, LOC108995596, LOC108998597, LOC108999491, LOC109002663, LOC109002851, LOC109006804, LOC109008143, LOC109011472, LOC109011623, LOC109011631, LOC109012768, LOC109014001, LOC109015734, LOC109015863, LOC109019326, LOC109021283, LOC109022201 -> Endoplasmic reticulum localization, and Bile acid and bile salt metabolism
LOC108979645, LOC108980846, LOC108985350, LOC108986395, LOC108987062, LOC108990814, LOC108994382, LOC108994976, LOC108999491, LOC109002663, LOC109006804, LOC109011472, LOC109011623, LOC109012768, LOC109015734, LOC109015863, LOC109021283, LOC109022201 -> Endoplasmic reticulum localization, and Bile acid and bile salt metabolism
LOC108986395, LOC109002663, LOC109006804, LOC109011623, LOC109015863, LOC109022201 -> Oxysterol-binding protein, conserved site, and Endoplasmic reticulum localization
LOC108979645, LOC108987062, LOC108994382, LOC108994976, LOC108999491, LOC109011472 -> Endoplasmic reticulum localization, and Oxysterol-binding protein
LOC108990765, LOC108998597, LOC109002851, LOC109008143, LOC109011631, LOC109019326 -> Bap31/Bap29 transmembrane region, and Cytochrome b5-like heme/steroid binding domain
LOC108980222, LOC109003104, LOC109011903, LOC109013488, LOC109015707, LOC109015922 -> Glutamate carboxypeptidase 2-like, and Oxysterol-binding protein, conserved site
LOC108979227, LOC108979850, LOC108980163, LOC108980632, LOC108981059, LOC108981323, LOC108981798, LOC108982071, LOC108982416, LOC108982894, LOC108984164, LOC108985002, LOC108986228, LOC108989812, LOC108991802, LOC108992675, LOC108993304, LOC108994090, LOC108994484, LOC108994769, LOC108994804, LOC108996025, LOC108996357, LOC108997175, LOC108997832, LOC108997990, LOC108999642, LOC109000817, LOC109000955, LOC109001417, LOC109001658, LOC109001744, LOC109001785, LOC109001995, LOC109002832, LOC109003870, LOC109006508, LOC109007573, LOC109007686, LOC109007907, LOC109008856, LOC109009056, LOC109009625, LOC109009707, LOC109011645, LOC109011996, LOC109012424, LOC109012476, LOC109013629, LOC109016645, LOC109017858, LOC109018985, LOC109019560, LOC109019741, LOC109021836, LOC109021868, LOC109022272 -> Magnesium-dependent protein serine/threonine phosphatase complex, and Protein phosphatase 2A homologues, catalytic domain.
LOC108979227, LOC108979850, LOC108980163, LOC108980632, LOC108981059, LOC108981323, LOC108981798, LOC108982416, LOC108982894, LOC108984164, LOC108985002, LOC108986228, LOC108989812, LOC108992675, LOC108993304, LOC108994090, LOC108994484, LOC108994769, LOC108994804, LOC108996025, LOC108996357, LOC108997175, LOC108997990, LOC108999642, LOC109000817, LOC109000955, LOC109001417, LOC109001658, LOC109001744, LOC109001785, LOC109001995, LOC109002832, LOC109003870, LOC109006508, LOC109007573, LOC109007686, LOC109007907, LOC109008856, LOC109009056, LOC109009625, LOC109011645, LOC109011996, LOC109012424, LOC109012476, LOC109013629, LOC109016645, LOC109018985, LOC109019560, LOC109019741, LOC109021868, LOC109022272 -> Magnesium-dependent protein serine/threonine phosphatase complex, and ERK/MAPK targets
LOC108979850, LOC108980163, LOC108981059, LOC108981323, LOC108982416, LOC108982894, LOC108985002, LOC108986228, LOC108992675, LOC108993304, LOC108994484, LOC108994804, LOC108996025, LOC108997990, LOC109000817, LOC109000955, LOC109001417, LOC109001658, LOC109001744, LOC109001785, LOC109003870, LOC109006508, LOC109007686, LOC109007907, LOC109008856, LOC109009056, LOC109009625, LOC109011996, LOC109012424, LOC109013629, LOC109016645, LOC109018985, LOC109019560, LOC109019741 -> CTLA4 inhibitory signaling, and Protein phosphatase 2A regulatory subunit PR55
LOC108979850, LOC108980163, LOC108981059, LOC108981323, LOC108982416, LOC108982894, LOC108985002, LOC108992675, LOC108994484, LOC108994804, LOC108996025, LOC108997990, LOC109000817, LOC109000955, LOC109001417, LOC109001658, LOC109001785, LOC109003870, LOC109006508, LOC109007686, LOC109007907, LOC109008856, LOC109009056, LOC109011996, LOC109012424, LOC109013629, LOC109016645, LOC109018985, LOC109019560 -> Cyclin A/B1/B2 associated events during G2/M transition, and Protein phosphatase 2A, regulatory B subunit, B56
LOC108979850, LOC108980163, LOC108981323, LOC108982416, LOC108982894, LOC108985002, LOC108994484, LOC108996025, LOC108997990, LOC109000817, LOC109000955, LOC109001417, LOC109001785, LOC109003870, LOC109006508, LOC109007907, LOC109008856, LOC109009056, LOC109011996, LOC109012424, LOC109013629, LOC109016645, LOC109018985, LOC109019560 -> Cyclin A/B1/B2 associated events during G2/M transition, and Protein phosphatase 2A, regulatory B subunit, B56
LOC108979850, LOC108981323, LOC108982416, LOC108982894, LOC108985002, LOC108996025, LOC108997990, LOC109000817, LOC109001417, LOC109003870, LOC109007907, LOC109008856, LOC109009056, LOC109011996, LOC109016645, LOC109018985, LOC109019560 -> Cyclin A/B1/B2 associated events during G2/M transition
LOC108979850, LOC108981323, LOC108982416, LOC108982894, LOC108985002, LOC108997990, LOC109001417, LOC109007907, LOC109008856, LOC109009056, LOC109016645, LOC109019560 -> Cyclin A/B1/B2 associated events during G2/M transition
LOC108979850, LOC108997990, LOC109001417, LOC109007907, LOC109019560 -> ERK/MAPK targets, and Serine esterase
LOC108979227, LOC108980632, LOC108981798, LOC108984164, LOC108989812, LOC108994090, LOC108994769, LOC108997175, LOC109001995, LOC109007573, LOC109012476, LOC109021868 -> Protein phosphatase 4 complex, and Protein tyrosine phosphatase activator activity
LOC108981798, LOC108984164, LOC108994769, LOC108997175, LOC109012476 -> Protein phosphatase 4 complex
LOC108979115, LOC108980171, LOC108981957, LOC108987662, LOC109002920, LOC109018379, LOC109021550 -> Mixed, incl. Protein phosphatase binding, and Serine/Threonine protein phosphatase PP2A-like
LOC108982072, LOC108984818, LOC108986592, LOC108988660, LOC108988843, LOC108996385, LOC109000994, LOC109007307, LOC109012694, LOC109013879, LOC109016683 -> Mixed, incl. DWD HYPERSENSITIVE TO UV-B 1, and Serine-threonine protein phosphatase, N-terminal
LOC108986592, LOC108988660, LOC108996385, LOC109000994, LOC109012694 -> Mixed, incl. Cellular response to UV-B, and Negative regulation of phosphatase activity
LOC108981747, LOC108983040, LOC109008107, LOC109010719, LOC109014583, LOC109018224 -> Mixed, incl. Centrosome localization, and EF-hand domain pair
LOC108988971, LOC109010121, LOC109011200, LOC109013791, LOC109016554 -> Biosynthesis of maresins, and Arachidonate production from DAG
LOC108979987, LOC108991636, LOC108992339, LOC108995166, LOC109002274, LOC109005133, LOC109009273, LOC109009512, LOC109010360, LOC109012341, LOC109019423, LOC109020495 -> Mixed, incl. Glucuronidation, and Phosphatidic acid biosynthetic process
LOC108979987, LOC109002274, LOC109005133, LOC109009273, LOC109010360, LOC109012341 -> Phosphatidic acid biosynthetic process, and Glycerolipid catabolic process
LOC108981164, LOC109000893, LOC109002747, LOC109014668, LOC109019323, LOC109020810 -> Arachidonate production from DAG, and Rhomboid family
LOC108989260, LOC109000551, LOC109001160, LOC109003000, LOC109005962, LOC109014552 -> Mixed, incl. O-acyltransferase WSD1-like, and Kinesin-like protein KIF15/KIN-12
LOC108979145, LOC108981790, LOC108981862, LOC108982240, LOC108983638, LOC108985517, LOC108987499, LOC108988009, LOC108990369, LOC108990545, LOC108990303, LOC108991005, LOC108991796, LOC108991992, LOC108992864, LOC108993203, LOC108994371, LOC108994373, LOC108994372, LOC108994636, LOC108994744, LOC108995959, LOC108996574, LOC108997371, LOC108997631, LOC108997840, LOC108998615, LOC108998630, LOC108998637, LOC108999001, LOC109000219, LOC109000361, LOC109001089, LOC109002651, LOC109003014, LOC109003987, LOC109005273, LOC109005455, LOC109006171, LOC109006279, LOC109006284, LOC109006688, LOC109007565, LOC109007831, LOC109008707, LOC109009174, LOC109010114, LOC109011223, LOC109012181, LOC109012188, LOC109014238, LOC109014239, LOC109015136, LOC109018774, LOC109019063, LOC109020034, LOC109020434, LOC109020506, LOC109021058, LOC109021688 -> ANK repeat
LOC108979145, LOC108981790, LOC108981862, LOC108983638, LOC108985517, LOC108987499, LOC108988009, LOC108990369, LOC108990545, LOC108990303, LOC108991005, LOC108991796, LOC108992864, LOC108993203, LOC108994371, LOC108994373, LOC108994636, LOC108994744, LOC108995959, LOC108996574, LOC108997371, LOC108997840, LOC108998615, LOC108998630, LOC108998637, LOC108999001, LOC109000219, LOC109000361, LOC109001089, LOC109003014, LOC109003987, LOC109005273, LOC109005455, LOC109006171, LOC109006688, LOC109007831, LOC109008707, LOC109009174, LOC109010114, LOC109011223, LOC109012181, LOC109012188, LOC109014238, LOC109014239, LOC109015136, LOC109018774, LOC109019063, LOC109020034, LOC109020434, LOC109020506, LOC109021058, LOC109021688 -> ANK repeat
LOC108983638, LOC108985517, LOC108987499, LOC108990369, LOC108990545, LOC108990303, LOC108991005, LOC108991796, LOC108992864, LOC108994373, LOC108994636, LOC108995959, LOC108997371, LOC108997840, LOC108998615, LOC108998637, LOC109000219, LOC109001089, LOC109003014, LOC109005273, LOC109005455, LOC109006171, LOC109006688, LOC109007831, LOC109008707, LOC109011223, LOC109012181, LOC109014238, LOC109014239, LOC109018774, LOC109019063, LOC109020034, LOC109020434, LOC109020506, LOC109021058, LOC109021688 -> ANK repeat
LOC108983638, LOC108985517, LOC108987499, LOC108990545, LOC108990303, LOC108991796, LOC108992864, LOC108994373, LOC108994636, LOC108995959, LOC108997371, LOC108997840, LOC108998615, LOC108998637, LOC109000219, LOC109001089, LOC109003014, LOC109005273, LOC109005455, LOC109006171, LOC109006688, LOC109007831, LOC109008707, LOC109012181, LOC109014239, LOC109019063, LOC109020034, LOC109020506, LOC109021688 -> ANK repeat
LOC108983638, LOC108985517, LOC108990303, LOC108992864, LOC108994373, LOC108994636, LOC108995959, LOC108997371, LOC108997840, LOC108998615, LOC108998637, LOC109000219, LOC109001089, LOC109003014, LOC109005273, LOC109005455, LOC109006171, LOC109006688, LOC109007831, LOC109008707, LOC109012181, LOC109014239, LOC109020506, LOC109021688 -> ANK repeat
LOC108983638, LOC108985517, LOC108990303, LOC108992864, LOC108994636, LOC108995959, LOC108997840, LOC108998637, LOC109000219, LOC109001089, LOC109003014, LOC109005273, LOC109005455, LOC109006171, LOC109006688, LOC109012181, LOC109020506, LOC109021688 -> Ankyrin repeat, and peptidyl-L-cysteine S-palmitoylation
LOC108985517, LOC108992864, LOC108994636, LOC108995959, LOC108998637, LOC109000219, LOC109001089, LOC109005273, LOC109005455, LOC109006171, LOC109020506, LOC109021688 -> Cell-cell recognition, and Ankyrin repeat
LOC108992864, LOC108994636, LOC109001089, LOC109005455, LOC109006171 -> Cell-cell recognition, and Ankyrin repeat
